Organism: Petunia axillaris
Source: MapMan bin assignment (PLAZA 5.0)

Amylase activities (13):
Peaxi162Scf00007g01343, Peaxi162Scf00102g00077, Peaxi162Scf00125g01022, Peaxi162Scf00164g00116, Peaxi162Scf00174g00137, Peaxi162Scf00209g00331, Peaxi162Scf00252g00081, Peaxi162Scf00252g00712, Peaxi162Scf00252g00816, Peaxi162Scf00386g00222, Peaxi162Scf00715g00215, Peaxi162Scf00715g00216, Peaxi162Scf00991g00317

Activities (2):
Peaxi162Scf00937g00013, Peaxi162Scf00982g00216

Plastidial glucanotransferase (1):
Peaxi162Scf00323g00517

Plastidial alpha-glucan phosphorylase (2):
Peaxi162Scf00314g10019, Peaxi162Scf00451g00330

MapMan bin: Carbohydrate metabolism > starch metabolism > degradation > hydrolysis and phosphorolysis
Identifier: 3.2.3.3
Parent bin: Carbohydrate metabolism > starch metabolism > degradation
Child terms with annotated genes: Carbohydrate metabolism > starch metabolism > degradation > hydrolysis and phosphorolysis > amylase activities (13); Carbohydrate metabolism > starch metabolism > degradation > hydrolysis and phosphorolysis > starch-debranching activities (2); Carbohydrate metabolism > starch metabolism > degradation > hydrolysis and phosphorolysis > plastidial glucanotransferase (DPE1) (1); Carbohydrate metabolism > starch metabolism > degradation > hydrolysis and phosphorolysis > plastidial alpha-glucan phosphorylase (2)
